Transport, Outer Membrane Porin in Taylorella equigenitalis ATCC 35865
Subsystem of EMBL GEMs Taylorella equigenitalis ATCC 35865, a genome-scale metabolic model of Taylorella equigenitalis ATCC 35865. It holds 63 reactions and 2 genes.
The model file names no subsystems; reactions are grouped by the subsystem or pathway that their identifiers have in BiGG, VMH, KEGG or MetaCyc, so a group may be only a fragment of its pathway.

1. 4-aminobutyrate transport via diffusion (extracellular to periplasm) (ABUTtex)
   4-Aminobutanoate [extracellular space] <=> 4-Aminobutanoate [periplasm]

2. Acetate transport via diffusion (extracellular to periplasm) (ACtex)
   Acetate [extracellular space] <=> Acetate [periplasm]
   Genes: EL142_RS06745 [WP_014840597_1]

3. Adenine transport via diffusion (extracellular to periplasm) (ADEtex)
   Adenine [extracellular space] <=> Adenine [periplasm]

4. GlcNAc-anhMurNAc transport via diffusion (extracellular to periplasm) (ANHGMtex)
   N-Acetyl-D-glucosamine(anhydrous)N-Acetylmuramic acid [extracellular space] <=> N-Acetyl-D-glucosamine(anhydrous)N-Acetylmuramic acid [periplasm]

5. L-arginine transport via diffusion (extracellular to periplasm) (ARGtex)
   L-Arginine [extracellular space] <=> L-Arginine [periplasm]

6. L-aspartate transport via diffusion (extracellular to periplasm) (ASPtex)
   L-Aspartate [extracellular space] <=> L-Aspartate [periplasm]

7. Butyrate transport via diffusion (extracellular to periplasm) (BUTtex)
   Butyrate (n-C4:0) [extracellular space] <=> Butyrate (n-C4:0) [periplasm]
   Genes: EL142_RS06745 [WP_014840597_1]

8. Calcium (Ca+2) transport via diffusion (extracellular to periplasm) (CA2tex), EC 3.6.3.8
   Calcium [extracellular space] <=> Calcium [periplasm]
   Genes: EL142_RS06745 [WP_014840597_1]

9. Citrate transport via diffusion (extracellular to periplasm) (CITtex)
   Citrate [extracellular space] <=> Citrate [periplasm]

10. Chloride (Cl-1) transport via diffusion (extracellular to periplasm) (CLtex)
   Chloride [extracellular space] <=> Chloride [periplasm]
   Genes: EL142_RS06745 [WP_014840597_1]

11. CO2 transport via diffusion (extracellular to periplasm) (CO2tex)
   CO2 [extracellular space] <=> CO2 [periplasm]
   Genes: EL142_RS06745 [WP_014840597_1]

12. Cobalt (Co+2) transport via diffusion (extracellular to periplasm) (COBALT2tex)
   Co2+ [extracellular space] <=> Co2+ [periplasm]
   Genes: EL142_RS06745 [WP_014840597_1]

13. Copper (Cu+2) transport via diffusion (extracellular to periplasm) (CU2tex)
   Cu2+ [extracellular space] <=> Cu2+ [periplasm]
   Genes: EL142_RS06745 [WP_014840597_1]

14. D-arabinose transport via diffusion (extracellular to periplasm) (DARBtex)
   D Arabinose [extracellular space] <=> D Arabinose [periplasm]

15. Ethanol transport via diffusion (extracellular to periplasm) (ETOHtex)
   Ethanol [extracellular space] <=> Ethanol [periplasm]
   Genes: EL142_RS06745 [WP_014840597_1]

16. Formaldehyde transport via diffusion (extracellular to periplasm) (FALDtex)
   Formaldehyde [extracellular space] <=> Formaldehyde [periplasm]

17. Iron (II) transport via diffusion (extracellular to periplasm) (FE2tex)
   Fe2+ [extracellular space] <=> Fe2+ [periplasm]
   Genes: EL142_RS06745 [WP_014840597_1]

18. Iron (III) transport via diffusion (extracellular to periplasm) (FE3tex)
   Fe3+ [extracellular space] <=> Fe3+ [periplasm]
   Genes: EL142_RS06745 [WP_014840597_1]

19. Formate transport via diffusion (extracellular to periplasm) (FORtex)
   Formate [extracellular space] <=> Formate [periplasm]
   Genes: EL142_RS06745 [WP_014840597_1]

20. Glycero-3-phosphocholine transport via diffusion (extracellular to periplasm) (G3PCtex)
   Sn-Glycero-3-phosphocholine [extracellular space] <=> Sn-Glycero-3-phosphocholine [periplasm]

21. Glycero-3-phosphoethanolamine transport via diffusion (extracellular to periplasm) (G3PEtex)
   Sn-Glycero-3-phosphoethanolamine [extracellular space] <=> Sn-Glycero-3-phosphoethanolamine [periplasm]

22. Glycero-3-phospho-1-inositol transport via diffusion (extracellular to periplasm) (G3PItex)
   Sn-Glycero-3-phospho-1-inositol [extracellular space] <=> Sn-Glycero-3-phospho-1-inositol [periplasm]

23. Glycerophosphserine transport via diffusion (extracellular to periplasm) (G3PStex)
   Glycerophosphoserine [extracellular space] <=> Glycerophosphoserine [periplasm]

24. D-glucuronate 1-phosphate transport via diffusion (extracellular to periplasm) (GLCUR1Ptex)
   D-Glucuronate 1-phosphate [extracellular space] <=> D-Glucuronate 1-phosphate [periplasm]

25. D-glucuronat transport via diffusion (extracellular to periplasm) (GLCURtex)
   D-Glucuronate [extracellular space] <=> D-Glucuronate [periplasm]
   Genes: EL142_RS06745 [WP_014840597_1]

26. L-glutamate transport via diffusion (extracellular to periplasm) (GLUtex)
   L-Glutamate [extracellular space] <=> L-Glutamate [periplasm]

27. Glycerol transport via diffusion (extracellular to periplasm) (GLYCtex)
   Glycerol [extracellular space] <=> Glycerol [periplasm]
   Genes: EL142_RS06745 [WP_014840597_1]

28. Glycine transport via diffusion (extracellular to periplasm) (GLYtex)
   Glycine [extracellular space] <=> Glycine [periplasm]

29. Glutathione transport via diffusion (extracellular to periplasm) (GTHRDtex)
   Reduced glutathione [extracellular space] <=> Reduced glutathione [periplasm]

30. H2O transport via diffusion (extracellular to periplasm) (H2Otex)
   H2O [extracellular space] <=> H2O [periplasm]
   Genes: ompA [WP_013522315_1] or EL142_RS06745 [WP_014840597_1] (can also be spontaneous)

31. H2s transport via diffusion (extracellular to periplasm) (H2Stex)
   Hydrogen sulfide [extracellular space] <=> Hydrogen sulfide [periplasm]

32. Hydrogen transport via diffusion (extracellular to periplasm) (H2tex)
   H2 [extracellular space] <=> H2 [periplasm]
   Genes: EL142_RS06745 [WP_014840597_1]

33. L-histidine transport via diffusion (extracellular to periplasm) (HIStex)
   L-Histidine [extracellular space] <=> L-Histidine [periplasm]

34. Proton transport via diffusion (extracellular to periplasm) (Htex)
   H+ [extracellular space] <=> H+ [periplasm]
   Genes: EL142_RS06745 [WP_014840597_1]

35. Hypoxanthine transport via diffusion (extracellular to periplasm) (HYXNtex)
   Hypoxanthine [extracellular space] <=> Hypoxanthine [periplasm]
   Genes: EL142_RS06745 [WP_014840597_1]

36. L-isoleucine transport via diffusion (extracellular to periplasm) (ILEtex)
   L-Isoleucine [extracellular space] <=> L-Isoleucine [periplasm]
   Genes: EL142_RS06745 [WP_014840597_1]

37. Indole transport via diffusion (extracellular to periplasm) (INDOLEtex)
   Indole [extracellular space] <=> Indole [periplasm]

38. Potassium transport via diffusion (extracellular to periplasm) (Ktex)
   Potassium [extracellular space] <=> Potassium [periplasm]
   Genes: EL142_RS06745 [WP_014840597_1]

39. L-leucine transport via diffusion (extracellular to periplasm) (LEUtex)
   L-Leucine [extracellular space] <=> L-Leucine [periplasm]
   Genes: EL142_RS06745 [WP_014840597_1]

40. L-lysine transport via diffusion (extracellular to periplasm) (LYStex)
   L-Lysine [extracellular space] <=> L-Lysine [periplasm]
   Genes: EL142_RS06745 [WP_014840597_1]

41. Methanol transport via diffusion (extracellular to periplasm) (MEOHtex)
   Methanol [extracellular space] <=> Methanol [periplasm]
   Genes: EL142_RS06745 [WP_014840597_1]

42. L-methionine transport via diffusion (extracellular to periplasm) (METtex)
   L-Methionine [extracellular space] <=> L-Methionine [periplasm]

43. Magnesium (Mg+2) transport via diffusion (extracellular to periplasm) (MG2tex)
   Magnesium [extracellular space] <=> Magnesium [periplasm]
   Genes: EL142_RS06745 [WP_014840597_1]

44. Manganese (Mn+2) transport via diffusion (extracellular to periplasm) (MNtex)
   Mn2+ [extracellular space] <=> Mn2+ [periplasm]
   Genes: EL142_RS06745 [WP_014840597_1]

45. Sodium transport via diffusion (extracellular to periplasm) (NAtex)
   Sodium [extracellular space] <=> Sodium [periplasm]
   Genes: EL142_RS06745 [WP_014840597_1]

46. Ammonia transport via diffusion (extracellular to periplasm) (NH4tex)
   Ammonium [extracellular space] <=> Ammonium [periplasm]
   Genes: EL142_RS06745 [WP_014840597_1] (can also be spontaneous)

47. Nickel transport via diffusion (extracellular to periplasm) (NI2tex)
   Nickel [extracellular space] <=> Nickel [periplasm]
   Genes: EL142_RS06745 [WP_014840597_1]

48. Nitrite transport via diffusion (extracellular to periplasm) (NO2tex)
   Nitrite [extracellular space] <=> Nitrite [periplasm]
   Genes: EL142_RS06745 [WP_014840597_1]

49. Nitrate transport via diffusion (extracellular to periplasm) (NO3tex)
   Nitrate [extracellular space] <=> Nitrate [periplasm]
   Genes: EL142_RS06745 [WP_014840597_1]

50. Ornithine transport via diffusion (extracellular to periplasm) (ORNtex)
   Ornithine [extracellular space] <=> Ornithine [periplasm]

51. Phosphate transport via diffusion (extracellular to periplasm) (PItex)
   Phosphate [extracellular space] <=> Phosphate [periplasm]
   Genes: EL142_RS06745 [WP_014840597_1]

52. Propionate transport via diffusion (PPAtex)
   Propionate (n-C3:0) [extracellular space] <=> Propionate (n-C3:0) [periplasm]
   Genes: EL142_RS06745 [WP_014840597_1]

53. Phosphonate transport via diffusion (extracellular to periplasm) (PPTtex)
   Phosphonate [extracellular space] <=> Phosphonate [periplasm]

54. L-Prolinylglycine transport via diffusion (extracellular to periplasm) (PROGLYtex)
   L-Prolinylglycine [extracellular space] <=> L-Prolinylglycine [periplasm]

55. Pyruvate transport via diffusion (extracellular to periplasm) (PYRtex)
   Pyruvate [extracellular space] <=> Pyruvate [periplasm]
   Genes: EL142_RS06745 [WP_014840597_1]

56. Sulfite transport via diffusion (extracellular to periplasm) (SO3tex)
   Sulfite [extracellular space] <=> Sulfite [periplasm]
   Genes: EL142_RS06745 [WP_014840597_1]

57. Sulfate transport via diffusion (extracellular to periplasm) (SO4tex)
   Sulfate [extracellular space] <=> Sulfate [periplasm]
   Genes: EL142_RS06745 [WP_014840597_1]

58. Tartrate transport via diffusion (extracellular to periplasm) (TARTRtex)
   L-tartrate [extracellular space] <=> L-tartrate [periplasm]

59. L-threonine transport via diffusion (extracellular to periplasm) (THRtex)
   L-Threonine [extracellular space] <=> L-Threonine [periplasm]

60. Thiosulfate transport via diffusion (extracellular to periplasm) (TSULtex)
   Thiosulfate [extracellular space] <=> Thiosulfate [periplasm]
   Genes: EL142_RS06745 [WP_014840597_1]

61. Uracil transport via diffusion (extracellular to periplasm) (URAtex)
   Uracil [extracellular space] <=> Uracil [periplasm]

62. L-valine transport via diffusion (extracellular to periplasm) (VALtex)
   L-Valine [extracellular space] <=> L-Valine [periplasm]
   Genes: EL142_RS06745 [WP_014840597_1]

63. Zinc (Zn+2) transport via diffusion (extracellular to periplasm) (Zn2tex)
   Zinc [extracellular space] <=> Zinc [periplasm]
   Genes: EL142_RS06745 [WP_014840597_1]

Genes: EL142_RS06745, ompA